Reactions with no subsystem in unclassified Clostridiales 5 (metagenomic species pangenome msp_0452) (part 3 of 3)
Subsystem of Gut microbiome atlas model msp_0452, a genome-scale metabolic model of unclassified Clostridiales 5 (metagenomic species pangenome msp_0452). It holds 442 reactions.

296. 3-oxoacyl-[acyl-carrier-protein] reductase (n-C18:1) (rxn07993), EC 1.1.1.100
   NADPH + H+ + 3-oxo-cis-vacc-11-enoyl-[acyl-carrier protein] -> NADP + (R)-3-hydroxy-cis-vacc-11-enoyl-[acyl-carrier protein]  (cytosol)

297. 3-oxoacyl-[acyl-carrier-protein] reductase (n-C4:0) (rxn07994), EC 1.1.1.100
   NADPH + H+ + Acetoacetyl-ACP -> NADP + (R)-3-Hydroxyacyl-[acyl-carrier protein]  (cytosol)

298. diacylglycerol kinase (n-C12:0) (rxn08294), EC 2.7.1.107
   ATP + 1,2-Diacyl-sn-glycerol didodecanoyl -> ADP + 1,2-didodecanoyl-sn-glycerol 3-phosphate  (cytosol)

299. diacylglycerol kinase (n-C14:0) (rxn08295), EC 2.7.1.107
   ATP + 1,2-Diacyl-sn-glycerol ditetradecanoyl -> ADP + 1,2-ditetradecanoyl-sn-glycerol 3-phosphate  (cytosol)

300. diacylglycerol kinase (n-C14:1) (rxn08296), EC 2.7.1.107
   ATP + 1,2-Diacyl-sn-glycerol ditetradec-7-enoyl -> ADP + 1,2-ditetradec-7-enoyl-sn-glycerol 3-phosphate  (cytosol)

301. diacylglycerol kinase (n-C16:0) (rxn08297), EC 2.7.1.107
   ATP + 1,2-Diacyl-sn-glycerol dihexadecanoyl -> ADP + 1,2-dihexadecanoyl-sn-glycerol 3-phosphate  (cytosol)

302. diacylglycerol kinase (n-C16:1) (rxn08298), EC 2.7.1.107
   ATP + 1,2-Diacyl-sn-glycerol dihexadec-9-enoyl -> ADP + 1,2-dihexadec-9-enoyl-sn-glycerol 3-phosphate  (cytosol)

303. diacylglycerol kinase (n-C18:0) (rxn08299), EC 2.7.1.107
   ATP + 1,2-Diacyl-sn-glycerol dioctadecanoyl -> ADP + 1,2-dioctadecanoyl-sn-glycerol 3-phosphate  (cytosol)

304. diacylglycerol kinase (n-C18:1) (rxn08300), EC 2.7.1.107
   ATP + 1,2-Diacyl-sn-glycerol dioctadec-11-enoyl -> ADP + 1,2-dioctadec-11-enoyl-sn-glycerol 3-phosphate  (cytosol)

305. fatty-acyl-ACP hydrolase (rxn08435), EC 3.1.2.14
   H2O + Tetradecenoyl-ACP -> H+ + ACP + tetradecenoate  (cytosol)

306. fatty-acyl-ACP hydrolase (rxn08437), EC 3.1.2.14
   H2O + Hexadecenoyl-ACP -> H+ + ACP + hexadecenoate  (cytosol)

307. fatty-acid-CoA ligase (decanoate transport via vectoral Co-A coupling) (rxn08448), EC 6.2.1.3
   ATP + CoA + H+ + Decanoate -> PPi + AMP + Decanoyl-CoA  (cytosol)

308. fatty-acid-CoA ligase (hexanoate transport via vectoral Co-A coupling) (rxn08456), EC 6.2.1.3
   ATP + CoA + H+ + Hexanoate -> PPi + AMP + Hexanoyl-CoA  (cytosol)

309. fatty-acid-CoA ligase (octanoate transport via vectoral Co-A coupling) (rxn08457), EC 6.2.1.3
   ATP + CoA + H+ + octanoate -> PPi + AMP + Octanoyl-CoA  (cytosol)

310. Glycerophosphodiester phosphodiesterase (Glycerophosphoserine) (rxn08668), EC 3.1.4.46
   H2O + Glycerophosphoserine -> L-Serine + Glycerol-3-phosphate  (cytosol)

311. 2,3-Dihydroxybenzoate:L-serine ligase (rxn01097), EC 6.3.2.14
   ATP + L-Serine + 2,3-Dihydroxybenzoate -> ADP + Phosphate + H+ + 2,3-Dihydroxy-N-benzoyl-L-serine  (cytosol)

312. 2,3-Dihydroxybenzoate:L-serine ligase (rxn01098), EC 6.3.2.14
   ATP + L-Serine + 2,3-Dihydroxybenzoate -> PPi + AMP + 2,3-Dihydroxy-N-benzoyl-L-serine  (cytosol)

313. Phosphatidylserine syntase (Ecoli) (rxn10111), EC 2.7.8.8
   L-Serine + CDP-diacylglycerol -> CMP + phosphatidylserine (Ecoli)  (cytosol)

314. Phosphatidylserine decarboxylase (Ecoli) (rxn10110), EC 4.1.1.65
   H+ + phosphatidylserine (Ecoli) -> CO2 + Phosphatidylethanolamine (Ecoli)  (cytosol)

315. Lysophospholipase L1 (2-acylglycerophosphoethanolamine, n-C12:0) (periplasm) (rxn08803), EC 3.1.1.5
   H2O + 1-Acyl-sn-glycero-3-phosphoethanolamine dodecanoyl -> H+ + Glycerophosphoethanolamine + ddca  (cytosol)

316. Lysophospholipase L1 (2-acylglycerophosphoethanolamine, n-C14:0) (periplasm) (rxn08804), EC 3.1.1.5
   H2O + 1-Acyl-sn-glycero-3-phosphoethanolamine tetradecanoyl -> H+ + Glycerophosphoethanolamine + Myristic acid  (cytosol)

317. Lysophospholipase L1 (2-acylglycerophosphoethanolamine, n-C14:1) (periplasm) (rxn08805), EC 3.1.1.5
   H2O + 1-Acyl-sn-glycero-3-phosphoethanolamine tetradec-7-enoyl -> H+ + Glycerophosphoethanolamine + tetradecenoate  (cytosol)

318. Lysophospholipase L1 (2-acylglycerophosphoethanolamine, n-C16:0) (periplasm) (rxn08806), EC 3.1.1.5
   H2O + 1-Acyl-sn-glycero-3-phosphoethanolamine hexadecanoyl -> H+ + Palmitate + Glycerophosphoethanolamine  (cytosol)

319. Lysophospholipase L1 (2-acylglycerophosphoethanolamine, n-C16:1) (periplasm) (rxn08807), EC 3.1.1.5
   H2O + 1-Acyl-sn-glycero-3-phosphoethanolamine hexadec-9-enoyl -> H+ + Glycerophosphoethanolamine + hexadecenoate  (cytosol)

320. Lysophospholipase L1 (2-acylglycerophosphoethanolamine, n-C18:0) (periplasm) (rxn08808), EC 3.1.1.5
   H2O + H+ + L-2-Lysophosphatidylethanolamine -> Glycerophosphoethanolamine + ocdca  (cytosol)

321. Lysophospholipase L1 (2-acylglycerophosphoethanolamine, n-C18:1) (periplasm) (rxn08809), EC 3.1.1.5
   H2O + L-2-Lysophosphatidylethanolamine -> H+ + Glycerophosphoethanolamine + octadecenoate  (cytosol)

322. Lysophospholipase L1 (2-acylglycerophosphoglycerol, n-C12:0) (periplasm) (rxn08810), EC 3.1.1.5
   H2O + 1-Acyl-sn-glycero-3-phosphoglycerol dodecanoyl -> H+ + ddca + Glycerophosphoglycerol  (cytosol)

323. Glycerophosphodiester phosphodiesterase (Glycerophosphoglycerol) (rxn08669), EC 3.1.4.46
   H2O + Glycerophosphoglycerol -> Glycerol-3-phosphate + Glycerol  (cytosol)

324. Lysophospholipase L1 (2-acylglycerophosphoglycerol, n-C14:0) (periplasm) (rxn08811), EC 3.1.1.5
   H2O + 1-Acyl-sn-glycero-3-phosphoglycerol tetradecanoyl -> H+ + Glycerophosphoglycerol + Myristic acid  (cytosol)

325. Lysophospholipase L1 (2-acylglycerophosphoglycerol, n-C14:1) (periplasm) (rxn08812), EC 3.1.1.5
   H2O + 1-Acyl-sn-glycero-3-phosphoglycerol tetradec-7-enoyl -> H+ + Glycerophosphoglycerol + tetradecenoate  (cytosol)

326. Lysophospholipase L1 (2-acylglycerophosphoglycerol, n-C16:0) (periplasm) (rxn08813), EC 3.1.1.5
   H2O + 1-Acyl-sn-glycero-3-phosphoglycerol hexadecanoyl -> H+ + Palmitate + Glycerophosphoglycerol  (cytosol)

327. Lysophospholipase L1 (2-acylglycerophosphoglycerol, n-C16:1) (periplasm) (rxn08814), EC 3.1.1.5
   H2O + 1-Acyl-sn-glycero-3-phosphoglycerol hexadec-9-enoyl -> H+ + Glycerophosphoglycerol + hexadecenoate  (cytosol)

328. Lysophospholipase L1 (2-acylglycerophosphoglycerol, n-C18:0) (periplasm) (rxn08815), EC 3.1.1.5
   H2O + 1-Acyl-sn-glycero-3-phosphoglycerol octadecanoyl -> H+ + ocdca + Glycerophosphoglycerol  (cytosol)

329. Lysophospholipase L1 (2-acylglycerophosphoglycerol, n-C18:1) (periplasm) (rxn08816), EC 3.1.1.5
   H2O + 1-Acyl-sn-glycero-3-phosphoglycerol octadec-11-enoyl -> H+ + Glycerophosphoglycerol + octadecenoate  (cytosol)

330. Lysophospholipase L2 (2-acylglycerophosphotidate, n-C12:0) (rxn08817), EC 3.1.1.5
   H2O + 2-dodecanoyl-sn-glycerol 3-phosphate -> H+ + Glycerol-3-phosphate + ddca  (cytosol)

331. Lysophospholipase L2 (2-acylglycerophosphotidate, n-C14:0) (rxn08818), EC 3.1.1.5
   H2O + 2-tetradecanoyl-sn-glycerol 3-phosphate -> H+ + Glycerol-3-phosphate + Myristic acid  (cytosol)

332. Lysophospholipase L2 (2-acylglycerophosphotidate, n-C14:1) (rxn08819), EC 3.1.1.5
   H2O + 2-tetradec-7-enoyl-sn-glycerol 3-phosphate -> H+ + Glycerol-3-phosphate + tetradecenoate  (cytosol)

333. Lysophospholipase L2 (2-acylglycerophosphotidate, n-C16:0) (rxn08820), EC 3.1.1.5
   H2O + 2-hexadecanoyl-sn-glycerol 3-phosphate -> H+ + Glycerol-3-phosphate + Palmitate  (cytosol)

334. Lysophospholipase L2 (2-acylglycerophosphotidate, n-C16:1) (rxn08821), EC 3.1.1.5
   H2O + 2-hexadec-9-enoyl-sn-glycerol 3-phosphate -> H+ + Glycerol-3-phosphate + hexadecenoate  (cytosol)

335. Lysophospholipase L2 (2-acylglycerophosphotidate, n-C18:0) (rxn08822), EC 3.1.1.5
   H2O + 2-octadecanoyl-sn-glycerol 3-phosphate -> H+ + Glycerol-3-phosphate + ocdca  (cytosol)

336. Lysophospholipase L2 (2-acylglycerophosphotidate, n-C18:1) (rxn08823), EC 3.1.1.5
   H2O + 2-octadec-11-enoyl-sn-glycerol 3-phosphate -> H+ + Glycerol-3-phosphate + octadecenoate  (cytosol)

337. Lysophospholipase L2 (2-acylglycerophosphoethanolamine, n-C12:0) (rxn08838), EC 3.1.1.5
   H2O + 2-Acyl-sn-glycero-3-phosphoethanolamine dodecanoyl -> H+ + Glycerophosphoethanolamine + ddca  (cytosol)

338. Lysophospholipase L2 (2-acylglycerophosphoethanolamine, n-C14:0) (rxn08839), EC 3.1.1.5
   H2O + 2-Acyl-sn-glycero-3-phosphoethanolamine tetradecanoyl -> H+ + Glycerophosphoethanolamine + Myristic acid  (cytosol)

339. Lysophospholipase L2 (2-acylglycerophosphoethanolamine, n-C14:1) (rxn08840), EC 3.1.1.5
   H2O + 2-Acyl-sn-glycero-3-phosphoethanolamine tetradec-7-enoyl -> H+ + Glycerophosphoethanolamine + tetradecenoate  (cytosol)

340. Lysophospholipase L2 (2-acylglycerophosphoethanolamine, n-C16:0) (rxn08841), EC 3.1.1.5
   H2O + 2-Acyl-sn-glycero-3-phosphoethanolamine (n-C16:0) -> H+ + Palmitate + Glycerophosphoethanolamine  (cytosol)

341. Lysophospholipase L2 (2-acylglycerophosphoethanolamine, n-C16:1) (rxn08842), EC 3.1.1.5
   H2O + 2-Acyl-sn-glycero-3-phosphoethanolamine hexadec-9-enoyl -> H+ + Glycerophosphoethanolamine + hexadecenoate  (cytosol)

342. Lysophospholipase L2 (2-acylglycerophosphoethanolamine, n-C18:0) (rxn08843), EC 3.1.1.5
   H2O + 2-Acyl-sn-glycero-3-phosphoethanolamine (n-C18:0) -> H+ + Glycerophosphoethanolamine + ocdca  (cytosol)

343. Lysophospholipase L2 (2-acylglycerophosphoethanolamine, n-C18:1) (rxn08844), EC 3.1.1.5
   H2O + 2-Acyl-sn-glycero-3-phosphoethanolamine octadec-11-enoyl -> H+ + Glycerophosphoethanolamine + octadecenoate  (cytosol)

344. Lysophospholipase L2 (2-acylglycerophosphoglycerol, n-C12:0) (rxn08845), EC 3.1.1.5
   H2O + 2-Acyl-sn-glycero-3-phosphoglycerol dodecanoyl -> H+ + ddca + Glycerophosphoglycerol  (cytosol)

345. Lysophospholipase L2 (2-acylglycerophosphoglycerol, n-C14:0) (rxn08846), EC 3.1.1.5
   H2O + 2-Acyl-sn-glycero-3-phosphoglycerol tetradecanoyl -> H+ + Glycerophosphoglycerol + Myristic acid  (cytosol)

346. Lysophospholipase L2 (2-acylglycerophosphoglycerol, n-C14:1) (rxn08847), EC 3.1.1.5
   H2O + 2-Acyl-sn-glycero-3-phosphoglycerol tetradec-7-enoyl -> H+ + Glycerophosphoglycerol + tetradecenoate  (cytosol)

347. Lysophospholipase L2 (2-acylglycerophosphoglycerol, n-C16:0) (rxn08848), EC 3.1.1.5
   H2O + 2-Acyl-sn-glycero-3-phosphoglycerol hexadecanoyl -> H+ + Palmitate + Glycerophosphoglycerol  (cytosol)

348. Lysophospholipase L2 (2-acylglycerophosphoglycerol, n-C16:1) (rxn08849), EC 3.1.1.5
   H2O + 2-Acyl-sn-glycero-3-phosphoglycerol hexadec-9-enoyl -> H+ + Glycerophosphoglycerol + hexadecenoate  (cytosol)

349. Lysophospholipase L2 (2-acylglycerophosphoglycerol, n-C18:0) (rxn08850), EC 3.1.1.5
   H2O + 2-Acyl-sn-glycero-3-phosphoglycerol octadecanoyl -> H+ + ocdca + Glycerophosphoglycerol  (cytosol)

350. Lysophospholipase L2 (2-acylglycerophosphoglycerol, n-C18:1) (rxn08851), EC 3.1.1.5
   H2O + 2-Acyl-sn-glycero-3-phosphoglycerol octadec-11-enoyl -> H+ + Glycerophosphoglycerol + octadecenoate  (cytosol)

351. Lysyl-tRNA synthetase (rxn08857), EC 6.1.1.6
   ATP + L-Lysine + H+ + tRNA(Lys) -> PPi + AMP + L-Lysine-tRNA (Lys)  (cytosol)

352. murein L,D-carboxypeptidase (murein5px4p) (periplasm) (rxn08926), EC 3.4.17.13
   H2O + two disacharide linked murein units, pentapeptide crosslinked tetrapeptide (A2pm->D-ala) (middle of chain) <-> Ala-Ala + two disacharide linked murein units, tripeptide crosslinked tetrapeptide (A2pm->D-ala) (middle of chain)  (cytosol)

353. murein L,D-carboxypeptidase (murein5p5p) (periplasm) (rxn08928), EC 3.4.17.13
   H2O + two linked disacharide pentapeptide murein units (uncrosslinked, middle of chain) <-> Ala-Ala + two linked disacharide pentapeptide and tripeptide murein units (uncrosslinked, middle of chain)  (cytosol)

354. murein L,D-carboxypeptidase (murein5px3p) (periplasm) (rxn08930), EC 3.4.17.13
   H2O + two disacharide linked murein units, pentapeptide corsslinked tripeptide (A2pm->A2pm) (middle of chain) <-> Ala-Ala + two disacharide linked murein units, tripeptide crosslinked tripeptide (A2pm->A2pm) (middle of chain)  (cytosol)

355. 5'-nucleotidase (dIMP) (rxn09010), EC 3.1.3.5
   H2O + dIMP -> Phosphate + H+ + Deoxyinosine  (cytosol)

356. nucleoside-triphosphatase (dITP) (rxn09011), EC 3.6.1.15
   H2O + dITP -> Phosphate + H+ + dIDP  (cytosol)

357. nucleoside-triphosphatase (XTP) (rxn09012), EC 3.6.1.15
   H2O + XTP -> Phosphate + H+ + XDP  (cytosol)

358. Nucleoside triphosphate tripolyhydrolase (rxn09016), EC 3.1.5.1
   H2O + GTP -> H+ + Guanosine + Triphosphate  (cytosol)

359. polyphosphate kinase (rxn09176), EC 2.7.4.1
   ATP + Phosphate + H+ <-> ADP + PPi  (cytosol)

360. Sulfate adenyltransferase (rxn09240), EC 2.7.7.4
   H2O + ATP + GTP + Sulfate -> Phosphate + PPi + GDP + APS  (cytosol)

361. UDP-N-acetyl-D-glucosamine pyrophosphohydrolase (periplasm) (rxn09341), EC 3.6.1.45
   H2O + UDP-N-acetylglucosamine -> UMP + N-Acetyl-D-glucosamine1-phosphate  (cytosol)

362. UDPgalactose pyrophosphohydrolase (rxn09348), EC 3.6.1.45
   H2O + UDP-galactose -> UMP + D-Galactose 1-phosphate  (cytosol)

363. UDP-D-glucuronate pyrophosphohydrolase (periplasm) (rxn09355), EC 3.6.1.45
   H2O + UDPglucuronate -> UMP + D-Glucuronate 1-phosphate  (cytosol)

364. L-sorbitol dehydrogenase (L-sorbose-producing) (rxn09395), EC 1.1.1.14
   NADH + H+ + L-Sorbose -> NAD + D-Gulitol  (cytosol)

365. 1,4-alpha-glucan branching enzyme (rxn09399), EC 2.4.1.18
   Amylose <-> Glycogen  (cytosol)

366. cpd00155 phosphorylase (rxn05740), EC 2.4.1.1
   Phosphate + H+ + Glycogen <-> Glucose-1-phosphate + glycogen(n-1)  (cytosol)

367. glycogen phosphorylase (rxn10363), EC 2.4.1.1
   Phosphate + H+ + branching glycogen <-> Glucose-1-phosphate + glycogen(n-1)branch  (cytosol)

368. glycogen synthase (ADPGlc) (rxn08615), EC 2.4.1.21
   ADPglucose + glycogen(n-1) <-> ADP + Glycogen  (cytosol)

369. 1,4-alpha-glucan branching enzyme (glycogen -> bglycogen) (rxn08605), EC 2.4.1.18
   Glycogen <-> branching glycogen  (cytosol)

370. glycogen synthase (UDPGlc) (rxn09398), EC 2.4.1.11
   UDP-glucose + glycogen(n-1) <-> UDP + Glycogen  (cytosol)

371. methyisocitrate lyase, mitochondrial (rxn09402), EC 4.1.3.30
   2-Methylcitrate -> Pyruvate + Succinate  (cytosol)

372. fatty-acid--CoA ligase (n-C26:0), peroxisomal (rxn09445), EC 6.2.1.3
   ATP + CoA + H+ + hexacosanoate -> PPi + AMP + Hexacosanoyl-CoA  (cytosol)

373. fatty-acid--CoA ligase (n-C24:0), peroxisomal (rxn09446), EC 6.2.1.3
   ATP + CoA + H+ + tetracosanoate -> PPi + AMP + Lignoceroyl-CoA  (cytosol)

374. fatty-acyl-ACP hydrolase (rxn09454), EC 3.1.2.14
   H2O + Octadecynoyl-ACP -> H+ + ACP + octadecynoate  (cytosol)

375. fatty-acid--CoA ligase (octadecynoate) (rxn09447), EC 6.2.1.3
   ATP + CoA + H+ + octadecynoate -> PPi + AMP + Octadecynoyl-CoA  (cytosol)

376. fatty-acyl-ACP hydrolase (rxn09455), EC 3.1.2.14
   H2O + Octadecenoyl-ACP -> H+ + ACP + octadecenoate  (cytosol)

377. nucleoside-triphosphatase (dGTP) (rxn09516), EC 3.6.1.15
   H2O + dGTP -> Phosphate + H+ + dGDP  (cytosol)

378. 4-amino-5-hydroxymethyl-2-methylpyrimidine synthetase (rxn09633)
   AIR -> Phosphate + Glycolaldehyde + Toxopyrimidine  (cytosol)

379. dihydroxy-acid dehydratase (2,3-dihydroxy-3-methylpentanoate) (rxn09889), EC 4.2.1.9
   2,3-Dihydroxy-3-methylvalerate -> H2O + (R)-2-Oxo-3-methylpentanoate  (cytosol)

380. alpha-amylase (rxn09952), EC 3.2.1.1
   Starch <-> Dextrin  (cytosol)

381. alpha-N-arabinofuranosidase (rxn09988), EC 3.2.1.55
   2 H2O + Arabinan <-> 3 L-Arabinose  (cytosol)

382. xylan 1,4-beta-xylosidase (rxn09995), EC 3.2.1.37
   H2O + 1,4-beta-D-Xylan <-> Xylose  (cytosol)

383. fatty-acid--CoA ligase (Iso-C16:1) (rxn10019), EC 6.2.1.3
   ATP + CoA + Fatty acid (Iso-C16:1) -> PPi + AMP + Iso-C16:1 CoA  (cytosol)

384. fatty-acid--CoA ligase (anteiso-C17:1) (rxn10020), EC 6.2.1.3
   ATP + CoA + Fatty acid (Anteiso-C17:1) -> PPi + AMP + Anteiso-C17:1 CoA  (cytosol)

385. fatty-acid--CoA ligase (Iso-C17:1) (rxn10021), EC 6.2.1.3
   ATP + CoA + Fatty acid (Iso-C17:1) -> PPi + AMP + Iso-C17:1 CoA  (cytosol)

386. dCMP deaminase (CMP) (rxn10054), EC 3.5.4.12
   H2O + CMP + H+ -> NH3 + UMP  (cytosol)

387. NAD kinase (GTP) (rxn10056), EC 2.7.1.23
   NAD + GTP -> NADP + GDP  (cytosol)

388. NAD kinase (dGTP) (rxn10058), EC 2.7.1.23
   NAD + dGTP -> NADP + dGDP  (cytosol)

389. NAD kinase (dTTP) (rxn10060), EC 2.7.1.23
   NAD + TTP -> NADP + dTDP  (cytosol)

390. cob(I)alamin adenosyltransferase (rxn10091), EC 2.5.1.17
   H2O + ATP + Cbl <-> Phosphate + PPi + Calomide  (cytosol)

391. CDP-glycerol:poly(glycerophosphate) glycerophosphotransferase (rxn10192), EC 2.7.8.12
   45 CDPglycerol + N-Acetyl-beta-D-mannosaminyl-1,4-N-acetyl-D- glucosaminyldiphosphoundecaprenol -> 45 CMP + Prenol-45n teichoic acid  (cytosol)

392. isoheptadecanoyl-phosphatidylserine decarboxylase (rxn10232), EC 4.1.1.65
   CO2 + Diisoheptadecanoylphosphatidylethanolamine -> 2 H+ + Diisoheptadecanoylphosphatidylserine  (cytosol)

393. anteisoheptadecanoyl-phosphatidylserine decarboxylase (rxn10233), EC 4.1.1.65
   CO2 + Dianteisoheptadecanoylphosphatidylethanolamine -> 2 H+ + Dianteisoheptadecanoylphosphatidylserine  (cytosol)

394. isotetradecanoyl-phosphatidylserine decarboxylase (rxn10234), EC 4.1.1.65
   CO2 + Diisotetradecanoylphosphatidylethanolamine -> 2 H+ + Diisotetradecanoylphosphatidylserine  (cytosol)

395. isopentadecanoyl-phosphatidylserine decarboxylase (rxn10235), EC 4.1.1.65
   CO2 + Diisopentadecanoylphosphatidylethanolamine -> 2 H+ + Diisopentadecanoylphosphatidylserine  (cytosol)

396. anteisopentadecanoyl-phosphatidylserine decarboxylase (rxn10236), EC 4.1.1.65
   CO2 + Dianteisopentadecanoylphosphatidylethanolamine -> 2 H+ + Dianteisopentadecanoylphosphatidylserine  (cytosol)

397. isohexadecanoyl-phosphatidylserine decarboxylase (rxn10237), EC 4.1.1.65
   CO2 + Diisohexadecanoylphosphatidylethanolamine -> 2 H+ + Diisohexadecanoylphosphatidylserine  (cytosol)

398. isoheptadecanoyl-Diacylglycerol kinase (rxn10253), EC 2.7.1.107
   ATP + 1,2-Diisoheptadecanoyl-sn-glycerol -> ADP + 1,2-diisoheptadecanoyl-sn-glycerol 3-phosphate  (cytosol)

399. anteisoheptadecanoyl-Diacylglycerol kinase (rxn10254), EC 2.7.1.107
   ATP + 1,2-Dianteisoheptadecanoyl-sn-glycerol -> ADP + 1,2-dianteisoheptadecanoyl-sn-glycerol 3-phosphate  (cytosol)

400. isotetradecanoyl-Diacylglycerol kinase (rxn10255), EC 2.7.1.107
   ATP + 1,2-Diisotetradecanoyl-sn-glycerol -> ADP + 1,2-diisotetradecanoyl-sn-glycerol 3-phosphate  (cytosol)

401. isopentadecanoyl-Diacylglycerol kinase (rxn10256), EC 2.7.1.107
   ATP + 1,2-Diisopentadecanoyl-sn-glycerol -> ADP + 1,2-diisopentadecanoyl-sn-glycerol 3-phosphate  (cytosol)

402. anteisopentadecanoyl-Diacylglycerol kinase (rxn10257), EC 2.7.1.107
   ATP + 1,2-Dianteisopentadecanoyl-sn-glycerol -> ADP + 1,2-dianteisopentadecanoyl-sn-glycerol 3-phosphate  (cytosol)

403. isohexadecanoyl-Diacylglycerol kinase (rxn10258), EC 2.7.1.107
   ATP + 1,2-Diisohexadecanoyl-sn-glycerol -> ADP + 1,2-diisohexadecanoyl-sn-glycerol 3-phosphate  (cytosol)

404. palmitoyl-lipoteichoic acid synthesis (n=24), linked, unsubstituted (rxn10289), EC 2.7.8.12
   24 CDPglycerol + Diglucosyl-1,2 dipalmitoylglycerol -> 24 CMP + Palmitoyllipoteichoic acid (n=24), linked, unsubstituted  (cytosol)

405. myristoyl-lipoteichoic acid synthesis (n=24), linked, unsubstituted (rxn10290), EC 2.7.8.12
   24 CDPglycerol + Diglucosyl-1,2 dimyristoylglycerol -> 24 CMP + Myristoyllipoteichoic acid (n=24), linked, unsubstituted  (cytosol)

406. stearoyl-lipoteichoic acid synthesis (n=24), linked, unsubstituted (rxn10291), EC 2.7.8.12
   24 CDPglycerol + Diglucosyl-1,2 distearoylglycerol -> 24 CMP + Stearoyllipoteichoic acid (n=24), linked, unsubstituted  (cytosol)

407. isoheptadecanoyl-lipoteichoic acid synthesis (n=24), linked, unsubstituted (rxn10292), EC 2.7.8.12
   24 CDPglycerol + Diglucosyl-1,2 diisoheptadecanoylglycerol -> 24 CMP + Isoheptadecanoyllipoteichoic acid (n=24), linked, unsubstituted  (cytosol)

408. anteisoheptadecanoyl-lipoteichoic acid synthesis (n=24), linked, unsubstituted (rxn10293), EC 2.7.8.12
   24 CDPglycerol + Diglucosyl-1,2 dianteisoheptadecanoylglycerol -> 24 CMP + Anteisoheptadecanoyllipoteichoic acid (n=24), linked, unsubstituted  (cytosol)

409. isotetradecanoyl-lipoteichoic acid synthesis (n=24), linked, unsubstituted (rxn10294), EC 2.7.8.12
   24 CDPglycerol + Diglucosyl-1,2 diisotetradecanoylglycerol -> 24 CMP + Isotetradecanoyllipoteichoic acid (n=24), linked, unsubstituted  (cytosol)

410. isopentadecanoyl-lipoteichoic acid synthesis (n=24), linked, unsubstituted (rxn10295), EC 2.7.8.12
   24 CDPglycerol + Diglucosyl-1,2 diisopentadecanoylglycerol -> 24 CMP + Isopentadecanoyllipoteichoic acid (n=24), linked, unsubstituted  (cytosol)

411. anteisopentadecanoyl-lipoteichoic acid synthesis (n=24), linked, unsubstituted (rxn10296), EC 2.7.8.12
   24 CDPglycerol + Diglucosyl-1,2 dianteisopentadecanoylglycerol -> 24 CMP + Anteisopentadecanoyllipoteichoic acid (n=24), linked, unsubstituted  (cytosol)

412. isohexadecanoyl-lipoteichoic acid synthesis (n=24), linked, unsubstituted (rxn10297), EC 2.7.8.12
   24 CDPglycerol + Diglucosyl-1,2 diisohexadecanoylglycerol -> 24 CMP + Isohexadecanoyllipoteichoic acid (n=24), linked, unsubstituted  (cytosol)

413. fatty-acid--CoA ligase (Iso-C14:0) (rxn10404), EC 6.2.1.3
   ATP + CoA + H+ + fa1 -> PPi + AMP + Iso-C14:0 CoA  (cytosol)

414. fatty-acid--CoA ligase (anteiso-C15:0) (rxn10405), EC 6.2.1.3
   ATP + CoA + H+ + fa4 -> PPi + AMP + Anteiso-C15:0 CoA  (cytosol)

415. fatty-acid--CoA ligase (Iso-C15:0) (rxn10406), EC 6.2.1.3
   ATP + CoA + H+ + fa3 -> PPi + AMP + Iso-C15:0 CoA  (cytosol)

416. fatty-acid--CoA ligase (Iso-C16:0) (rxn10407), EC 6.2.1.3
   ATP + CoA + H+ + fa6 -> PPi + AMP + Iso-C16:0 CoA  (cytosol)

417. fatty-acid--CoA ligase (anteiso-C17:0) (rxn10408), EC 6.2.1.3
   ATP + CoA + H+ + fa12 -> PPi + AMP + Anteiso-C17:0 CoA  (cytosol)

418. fatty-acid--CoA ligase (Iso-C17:0) (rxn10409), EC 6.2.1.3
   ATP + CoA + H+ + fa11 -> PPi + AMP + Iso-C17:0 CoA  (cytosol)

419. S-Adenosyl-L-methionine:tRNA (guanine-N1-)-methyltransferase (rxn11548), EC 2.1.1.31
   S-Adenosyl-L-methionine + tRNA guanine -> S-Adenosyl-homocysteine + H+ + tRNA containing N1-methylguanine  (cytosol)

420. S-Adenosyl-L-methionine:tRNA (guanine-N7-)-methyltransferase (rxn11550), EC 2.1.1.33
   S-Adenosyl-L-methionine + tRNA guanine -> S-Adenosyl-homocysteine + tRNA containing N7-methylguanine  (cytosol)

421. rxn11599, EC 3.5.2.6
   H2O + Penicillin G -> H+ + Benzylpenicilloic acid  (cytosol)

422. 4-(phosphonooxy)threonine:NAD oxidoreductase (rxn11663), EC 1.1.1.262
   NAD + 4-(Phosphonooxy)-threonine <-> NADH + CO2 + 3-Amino-2-oxopropyl phosphate  (cytosol)

423. ferrochelatase (rxn12218)
   Fe2+ + Protoporphyrin <-> Heme + 2 H+  (cytosol)

424. muconate cycloisomerase (rxn12678), EC 5.5.1.1
   H+ + cis,cis-Muconate <-> mucolactone  (cytosol)

425. adenine phosphoribosyltransferase (rxn12778), EC 2.4.2.7
   PPi + AICAR <-> PRPP + C04051  (cytosol)

426. Gly-Cys aminopeptidase (rxn12844), EC 3.4.11.2
   H2O + Gly-Cys -> Glycine + L-Cysteine  (cytosol)

427. Gly-Leu aminopeptidase (rxn12845), EC 3.4.11.2
   H2O + Gly-Leu -> Glycine + L-Leucine  (cytosol)

428. Gly-Phe aminopeptidase (rxn12846), EC 3.4.11.2
   H2O + Gly-Phe -> Glycine + L-Phenylalanine  (cytosol)

429. Gly-Try aminopeptidase (rxn12847), EC 3.4.11.2
   H2O + Gly-Tyr -> Glycine + L-Tyrosine  (cytosol)

430. 3-Hydroxybutyryl-CoA-hydratase (rxn13420)
   H2O + Crotonyl-CoA <-> 3-Hydroxybutyryl-CoA  (cytosol)

431. 3-Hydroxybutyryl-CoA-reductase (rxn13421)
   NAD + 3-Hydroxybutyryl-CoA <-> NADH + H+ + Acetoacetyl-CoA  (cytosol)

432. ferredoxin-NADP reductase (rxn13705), EC 1.18.1.2
   NADP + H+ + ferrodoxin (reduced form 4:2) <-> NADPH + ferrodoxin (oxidized form 4:2)  (cytosol)

433. Peptidoglycan subunit synthesis (rxn13936)
   2 Undecaprenyl-diphospho-N-acetylmuramoyl--N-acetylglucosamine-L-ala-D-glu-meso-2-6-diaminopimeloyl-D-ala-D-ala -> 2 H+ + 2 Bactoprenyl diphosphate + two linked disacharide pentapeptide murein units (uncrosslinked, middle of chain)  (cytosol)

434. ATP:N-acetyl-D-hexosamine 1-phosphotransferase (rxn14093), EC 2.7.1.162
   ATP + N-Acetyl-D-hexosamine <-> ADP + N-Acetyl-alpha-D-hexosamine 1-phosphate  (cytosol)

435. [enzyme]-S-sulfanylcysteine:tRNA-uridine sulfurtransferase(ATP-hydrolysing) (rxn14132), EC 2.8.1.4
   ATP + tRNA uridine + C15812 <-> PPi + AMP + C15811 + tRNA containing s2U  (cytosol)

436. AMP,sulfite:(acceptor) oxidoreductase (rxn03371), EC 1.8.99.2
   AMP + Cytochrome c3+ + Selenite -> 2 H+ + Cytochrome c2+ + Adenylylselenate  (cytosol)

437. AMP,sulfite:(acceptor) oxidoreductase (rxn13994), EC 1.8.99.2
   2 Cytochrome c2+ + Adenylylselenate -> AMP + 2 Cytochrome c3+ + Selenite  (cytosol)

438. ATP:adenylylsulfate 3'-phosphotransferase (rxn03372), EC 2.7.1.25
   ATP + Adenylylselenate <-> ADP + H+ + 3'-Phosphoadenylylselenate  (cytosol)

439. ATP:[protein]-L-tyrosine O-phosphotransferase (receptor-type) (rxn06181), EC 2.7.10.1, 2.7.10.2, 2.7.12.1, 2.7.12.2
   ATP + Protein tyrosine -> ADP + Protein tyrosine phosphate  (cytosol)

440. Protein-tyrosine-phosphate phosphohydrolase (rxn06182), EC 3.1.3.48
   H2O + Protein tyrosine phosphate -> Phosphate + H+ + Protein tyrosine  (cytosol)

441. Dolichyl-phosphate-D-mannose:protein O-D-mannosyltransferase (rxn06575), EC 2.4.1.109
   Dolichyl phosphate + O-D-Mannosylprotein -> H+ + Protein + Dolichyl phosphate D-mannose  (cytosol)

442. Dolichyl-phosphate-D-mannose:protein O-D-mannosyltransferase (rxn11590), EC 2.4.1.109
   Protein serine + Dolichyl phosphate D-mannose <-> Dolichyl phosphate + O-D-Mannosylprotein  (cytosol)